A KEGG organism pathway
Organism: Mycobacterium lentiflavum (Prokaryotes > Bacteria > Actinomycetota > Mycobacterium)
Genes are placed on KEGG's reference pathway by orthology. The organism may not use every step.

Reactions
Dolichyl phosphate D-mannose + [Protein]-L-serine => (Man)1 (Ser/Thr)1. Dolichyl phosphate D-mannose + [Protein]-L-serine <=> Dolichyl phosphate + G13027 (R07620, EC 2.4.1.109). Catalysed by dolichyl-phosphate-mannose-protein mannosyltransferase: MJO58_21980.

Name of this pathway: Mannose type O-glycan biosynthesis - Mycobacterium lentiflavum
KEGG pathway mlw00515
Class: Metabolism > Glycan biosynthesis and metabolism
